2-deoxy-D-ribose 1-phosphate degradation in Callaeas wilsoni

Class: Carbohydrate degradation. Proteins placed by automatic annotation (unreviewed entries).

Sub-pathway: D-glyceraldehyde 3-phosphate and acetaldehyde from 2-deoxy-alpha-D-ribose 1-phosphate
Step 2 of 2: deoxyribose-phosphate aldolase (EC 4.1.2.4). Genes: Dera (CALWIL_R07144, A0A7L4L571)
  2-deoxy-D-ribose 5-phosphate = D-glyceraldehyde 3-phosphate + acetaldehyde [RHEA:12821]
